Organism: Marinifilum breve. Proteins placed by automatic annotation (unreviewed entries).

Sub-pathway: chorismate from D-erythrose 4-phosphate and phosphoenolpyruvate
Step 1 of 7: 3-deoxy-7-phosphoheptulonate synthase (EC 2.5.1.54). Genes: DF185_07135 (A0A2V4A0L0)
  D-erythrose 4-phosphate + phosphoenolpyruvate + H2O = 7-phospho-2-dehydro-3-deoxy-D-arabino-heptonate + phosphate [RHEA:14717]
Step 3 of 7: 3-dehydroquinate dehydratase (EC 4.2.1.10). Genes: aroQ (DF185_10285, A0A2V4AAR9)
  3-dehydroquinate = 3-dehydroshikimate + H2O [RHEA:21096]
Step 5 of 7: shikimate kinase (EC 2.7.1.71). Genes: aroK (DF185_12725, A0A2V4A9W3)
  shikimate + ATP = 3-phosphoshikimate + ADP + H(+) [RHEA:13121]
Step 6 of 7: 3-phosphoshikimate 1-carboxyvinyltransferase (EC 2.5.1.19). Genes: aroA (DF185_19690, A0A2V3ZSP8), aroA (DF185_07045, A0A2V4A167)
  3-phosphoshikimate + phosphoenolpyruvate = 5-O-(1-carboxyvinyl)-3-phosphoshikimate + phosphate [RHEA:21256]
Step 7 of 7: chorismate synthase (EC 4.2.3.5). Genes: aroC (DF185_07060, A0A2V4A1F2)
  5-O-(1-carboxyvinyl)-3-phosphoshikimate = chorismate + phosphate [RHEA:21020]

Pathway: chorismate biosynthesis (metabolic intermediate biosynthesis) in Marinifilum breve.
